Organism: Punica granatum
Source: MapMan bin assignment (PLAZA 5.0)

Genes assigned to this bin (1):
- PGR102G0560

MapMan bin: Protein biosynthesis > organelle machinery > plastidial ribosome > large ribosomal subunit proteome > component psRPL35
Identifier: 17.7.2.1.30
Parent bin: Protein biosynthesis > organelle machinery > plastidial ribosome > large ribosomal subunit proteome
